Organism: Vanilla planifolia
Source: MapMan bin assignment (PLAZA 5.0)

Genes assigned to this bin (27):
HPP92_006784, HPP92_028458, HPP92_026506, HPP92_013873, HPP92_012500, HPP92_013827, HPP92_027756, HPP92_021767, HPP92_004000, HPP92_008752, HPP92_013872, HPP92_001889, HPP92_007516, HPP92_013826, HPP92_010041, HPP92_022238, HPP92_021552, HPP92_011982, HPP92_014244, HPP92_017922, HPP92_024573, HPP92_015874, HPP92_011316, HPP92_001183, HPP92_022855,
HPP92_002752, HPP92_017478

MapMan bin: Multi-process regulation > calcium-dependent signalling > CBL-CIPK calcium sensor and kinase complex > CBL-dependent protein kinase (CIPK)
Identifier: 27.7.6.2
Parent bin: Multi-process regulation > calcium-dependent signalling > CBL-CIPK calcium sensor and kinase complex
